A KEGG organism pathway
Organism: Brachybacterium vulturis (Prokaryotes > Bacteria > Actinomycetota > Brachybacterium)
Derived from the reference map by orthology, which does not show that the pathway is active here.
Only part of this genome's gene assignments is listed here.

## Reactions
- cis,cis-Muconate <=> (S)-5-Oxo-2,5-dihydrofuran-2-acetate (R06989, EC 5.5.1.1). Catalysed by muconate cycloisomerase: CFK38_03985.
- Cyclohexane-1-carboxylate => trans-4-Hydroxycyclohexanecarboxylate. Cyclohexane-1-carboxylate + 2 Reduced ferredoxin + Oxygen + 2 H+ <=> trans-4-Hydroxycyclohexanecarboxylate + 2 Oxidized ferredoxin + H2O (R13327, EC 1.14.15.40). Catalysed by 3-phenylpropionate/trans-cinnamate dioxygenase ferredoxin reductase component: CFK38_00850, CFK38_11055.
- Glutaryl-CoA => Crotonoyl-CoA. Glutaryl-CoA + Electron-transferring flavoprotein <=> Crotonoyl-CoA + Reduced electron-transferring flavoprotein + CO2 (R02488, EC 1.3.8.6). Catalysed by glutaryl-CoA dehydrogenase: CFK38_03645.
- (S)-3-Hydroxybutanoyl-CoA => Acetoacetyl-CoA. (S)-3-Hydroxybutanoyl-CoA + NADP+ <=> Acetoacetyl-CoA + NADPH + H+ (R01976, EC 1.1.1.157). Catalysed by 3-hydroxybutyryl-CoA dehydrogenase: CFK38_02500.
- Acetoacetyl-CoA => Acetyl-CoA. 2 Acetyl-CoA <=> CoA + Acetoacetyl-CoA (R00238, EC 2.3.1.9). Catalysed by acetyl-CoA C-acetyltransferase: CFK38_03640, CFK38_04475, CFK38_04770, CFK38_06305, CFK38_07040.

The pathway described above: Benzoate degradation - Brachybacterium vulturis
KEGG pathway brz00362
Class: Metabolism > Xenobiotics biodegradation and metabolism
